2740516.4 (emmamglass/ProbioticsAndWomensHealth): Terpenoid backbone biosynthesis
Organism: Pseudomonas ceruminis
15 reactions and 11 genes.
The model file names no subsystems; reactions are grouped by the subsystem or pathway that their identifiers have in BiGG, VMH, KEGG or MetaCyc, so a group may be only a fragment of its pathway.
Gene identifiers with a prefix, such as ppw:PputW619_4076, appear to be sequence matches in KEGG and can belong to other species.

reaction | equation | compartment | EC | gene rule | PMID
1-Deoxy-D-xylulose-5-phosphate isomeroreductase | 2-C-methyl-D-erythritol4-phosphate + NADP <-> 1-deoxy-D-xylulose5-phosphate + NADPH + H+ | cytosol | 1.1.1.267 | ppw:PputW619_4076 | -
Cdp-Me Kinase | 4--cytidine5-diphospho-2-C-methyl-D-erythritol + ATP <-> 2-phospho-4--cytidine5-diphospho-2-C-methyl-D-erythritol + ADP + H+ | cytosol | 2.7.1.148 | lpy:FIV34_04900 or ppg:PputGB1_0767 | -
2-C-methyl-D-erythritol 2,4-cyclodiphosphate synthase | 2-C-methyl-D-erythritol2-4-cyclodiphosphate + CMP -> 2-phospho-4--cytidine5-diphospho-2-C-methyl-D-erythritol | cytosol | 4.6.1.12 | ppw:PputW619_4057 | -
(E)-4-hydroxy-3-methylbut-2-en-1-yl-diphosphate:oxidized ferredoxin | 2 H+ + 2-C-methyl-D-erythritol2-4-cyclodiphosphate + 2 Reducedferredoxin <-> H2O + 1-Hydroxy-2-methyl-2-butenyl 4-diphosphate + 2 Oxidizedferredoxin | cytosol | 1.17.7.1 | ppw:PputW619_4325 | -
(E)-4-hydroxy-3-methylbut-2-en-1-yl diphosphate reductase | 1-Hydroxy-2-methyl-2-butenyl 4-diphosphate + NADH + H+ -> H2O + NAD + DMAPP | cytosol | 1.17.1.2 | sth:STH1670 or ppw:PputW619_4556 | -
(2E,6E)-farnesyl diphosphate synthetase | DMAPP + Isopentenyldiphosphate -> PPi + H+ + Geranyldiphosphate | cytosol | 2.5.1.1 | ppw:PputW619_0580 | -
(2E,6E)-farnesyl diphosphate synthase | Isopentenyldiphosphate + Geranyldiphosphate -> Farnesyldiphosphate + PPi + H+ | cytosol | 2.5.1.10 | ppw:PputW619_0580 | -
Trans,Trans-Farnesyl-Diphosphate:Isopentenyl-Diphosphate Farnesyltranstransferase | Isopentenyldiphosphate + Farnesyldiphosphate -> Geranylgeranyl diphosphate + PPi + H+ | cytosol | 2.5.1.29 | ppw:PputW619_0580 | -
(2E,6E)-Farnesyl-Diphosphate:Isopentenyl-Diphosphate Farnesyltranstransferase (Adding 5 Isopentenyl Units) | 5 Isopentenyldiphosphate + Farnesyldiphosphate -> Farnesylfarnesylgeraniol + 5 PPi + 5 H+ | cytosol | 2.5.1.90 | ppw:PputW619_4498 | -
Isopentenylpyrophosphate Isomerase | Isopentenyldiphosphate <-> DMAPP | cytosol | 5.3.3.2 | dsx:GD604_09880 | -
(E)-4-hydroxy-3-methylbut-2-en-1-yl diphosphate reductase | NADPH + H+ + 1-Hydroxy-2-methyl-2-butenyl 4-diphosphate -> H2O + NADP + Isopentenyldiphosphate | cytosol | 1.17.1.2 | sth:STH1670 or ppw:PputW619_4556 | -
Di-Trans,Poly-Cis-Decaprenyl-Diphosphate:Isopentenyl-Diphosphate | trans,trans,cis-Geranylgeranyl diphosphate + 7 Isopentenyldiphosphate -> 7 PPi + 7 H+ + Bactoprenyl diphosphate | cytosol | 2.5.1.31 | pput:L483_05560 | -
Isopentenyl Phosphate Kinase | Isopentenyl phosphate + ATP + H+ <-> ADP + Isopentenyldiphosphate | cytosol | 2.7.4.-, 2.7.4.26 | - | -
(R)-Mevalonate:NADP+ oxidoreductase (CoA acylating) | Mevalonic acid + 2 NADP + CoA <-> 2 NADPH + 2 H+ + HMG-CoA | cytosol | 1.1.1.34 | - | -
ATP:(R)-mevalonate 5-phosphotransferase | ATP + Mevalonic acid <-> 5-phosphomevalonate + ADP + H+ | cytosol | 2.7.1.36 | - | -